One subsystem of AGORA2 Lachnospiraceae nov ERR1022481, a genome-scale metabolic model of Lachnospiraceae nov ERR1022481, version 2.01: 9 reactions and 6 genes.
Reactions are grouped by the subsystem they have in other AGORA2 strains.

- Citrate + CoA + H+ <=> Acetyl-CoA + H2O + Oxaloacetate in the cytoplasm. Oxaloacetate synthase, reversible (EC 2.3.3.1, 2.3.3.3, 4.1.3.7), encoded by ERR1022481.contigs.RAST.CDS.2766.
- ATP + Oxaloacetate <=> ADP + CO2 + Phosphoenolpyruvate in the cytoplasm. phosphoenolpyruvate carboxykinase (EC 4.1.1.49), encoded by ERR1022481.contigs.RAST.CDS.2169.
- FADH2 + Ubiquinone-8 <=> FAD + Ubiquinol-8 in the cytoplasm. succinate dehyrdogenase (EC 1.3.99.1), encoded by ERR1022481.contigs.RAST.CDS.123 and (ERR1022481.contigs.RAST.CDS.2483 or ERR1022481.contigs.RAST.CDS.124).
- Fumarate + Menaquinol 8 => Menaquinone 8 + Succinate in the cytoplasm. fumarate reductase (EC 1.3.99.1), encoded by ERR1022481.contigs.RAST.CDS.2483 or ERR1022481.contigs.RAST.CDS.124 or (ERR1022481.contigs.RAST.CDS.123 and (ERR1022481.contigs.RAST.CDS.2483 or ERR1022481.contigs.RAST.CDS.124)).
- FAD + Succinate <=> FADH2 + Fumarate in the cytoplasm. succinate dehydrogenase (EC 1.3.5.2), encoded by (ERR1022481.contigs.RAST.CDS.2483 or ERR1022481.contigs.RAST.CDS.124) and unknown gene and ERR1022481.contigs.RAST.CDS.123.
- 2-Demethylmenaquinol 8 + Fumarate => 2-Demethylmenaquinone 8 + Succinate in the cytoplasm. fumarate reductase (EC 1.3.99.1), encoded by ERR1022481.contigs.RAST.CDS.124 or ERR1022481.contigs.RAST.CDS.2483 or (ERR1022481.contigs.RAST.CDS.123 and (ERR1022481.contigs.RAST.CDS.2483 or ERR1022481.contigs.RAST.CDS.124)).
- Ubiquinone-8 + Succinate => Fumarate + Ubiquinol-8 in the cytoplasm. succinate dehydrogenase (irreversible) (EC 1.3.5.2), encoded by ERR1022481.contigs.RAST.CDS.2483 or ERR1022481.contigs.RAST.CDS.124 or (ERR1022481.contigs.RAST.CDS.123 and (ERR1022481.contigs.RAST.CDS.2483 or ERR1022481.contigs.RAST.CDS.124)).
- Fumarate + Ubiquinol-8 => Ubiquinone-8 + Succinate in the cytoplasm. fumarate reductase (EC 1.3.99.1), no gene assigned.
- Fumarate + H2O <=> L-malate in the cytoplasm. Fumarase (EC 4.2.1.2), encoded by ERR1022481.contigs.RAST.CDS.2705.

Genes: ERR1022481.contigs.RAST.CDS.2483, ERR1022481.contigs.RAST.CDS.124, ERR1022481.contigs.RAST.CDS.123, ERR1022481.contigs.RAST.CDS.2705, ERR1022481.contigs.RAST.CDS.2766, ERR1022481.contigs.RAST.CDS.2169

Subsystem: Citric acid cycle